One subsystem of EMBL GEMs Hellea balneolensis DSM 19091, a genome-scale metabolic model of Hellea balneolensis DSM 19091: 21 reactions and 17 genes.
The model file names no subsystems; reactions are grouped by the subsystem or pathway that their identifiers have in BiGG, VMH, KEGG or MetaCyc, so a group may be only a fragment of its pathway.

- H2O + (S)-3-Hydroxyisobutyryl-CoA => Coenzyme A + H+ + 3-Hydroxy-2-methylpropanoate in the cytosol. 3-hydroxyisobutyryl-CoA hydrolase (EC 3.1.2.4), no gene assigned.
- Nicotinamide adenine dinucleotide + 3-Hydroxy-2-methylpropanoate => H+ + Nicotinamide adenine dinucleotide - reduced + (S)-Methylmalonate semialdehyde in the cytosol. 3-hydroxyisobutyrate dehydrogenase (EC 1.1.1.35), encoded by WP_026942265.1.
- H+ + 2 Pyruvate => (S)-2-Acetolactate + CO2 in the cytosol. Acetolactate synthase (EC 2.2.1.6), no gene assigned.
- (R)-2,3-Dihydroxy-3-methylbutanoate + Nicotinamide adenine dinucleotide phosphate <=> (S)-2-Acetolactate + H+ + Nicotinamide adenine dinucleotide phosphate - reduced in the cytosol. Ketol-acid reductoisomerase (2,3-dihydroxy-3-methylbutanoate) (EC 1.1.1.86), encoded by WP_026942354.1.
- O2 + 2 Isobutyryl-CoA => 2 H2O + 2 2-Methylprop-2-enoyl-CoA in the cytosol. Acyl CoA dehydrogenase  isobutyryl CoA (EC 1.3.99.2), encoded by WP_026942024.1 or WP_026942620.1.
- (R)-2,3-Dihydroxy-3-methylbutanoate => 3-Methyl-2-oxobutanoate + H2O in the cytosol. Dihydroxy-acid dehydratase (2,3-dihydroxy-3-methylbutanoate) (EC 4.2.1.9), encoded by WP_026942355.1 or WP_026942402.1.
- 3-Methyl-2-oxobutanoate + Acetyl-CoA + H2O => 3-Carboxy-3-hydroxy-4-methylpentanoate + Coenzyme A + H+ in the cytosol. 2-isopropylmalate synthase (EC 2.3.3.13), encoded by WP_026942351.1.
- 2-Isopropylmaleate + H2O <=> 3-Carboxy-3-hydroxy-4-methylpentanoate in the cytosol. 2-isopropylmalate hydratase (EC 4.2.1.33), encoded by WP_026942349.1 and WP_026942350.1.
- H2O + Nicotinamide adenine dinucleotide + L-Valine <=> 3-Methyl-2-oxobutanoate + H+ + Nicotinamide adenine dinucleotide - reduced + Ammonium in the cytosol. Valine dehydrogenase (EC 1.4.1.23, 1.4.1.9), encoded by WP_026942052.1.
- 2-Oxoglutarate + L-Valine <=> 3-Methyl-2-oxobutanoate + L-Glutamate in the cytosol. Valine transaminase (EC 2.6.1.6), encoded by WP_026940779.1 or WP_026941289.1.
- 2-Oxoglutarate + L-Isoleucine <=> (S)-3-Methyl-2-oxopentanoate + L-Glutamate in the cytosol. Isoleucine transaminase (EC 2.6.1.42), encoded by WP_026940779.1.
- 2-Oxoglutarate + L-Leucine <=> 4-Methyl-2-oxopentanoate + L-Glutamate in the cytosol. Leucine transaminase (EC 2.6.1.67), encoded by WP_026940779.1 or WP_026941289.1.
- 4-Methyl-2-oxopentanoate + L-Glutamate => 2-Oxoglutarate + L-Leucine in the cytosol. Leucine transaminase (irreversible) (EC 2.6.1.67), encoded by WP_026940779.1 or WP_026941243.1.
- H2O + L-Leucine + Nicotinamide adenine dinucleotide <=> 4-Methyl-2-oxopentanoate + H+ + Nicotinamide adenine dinucleotide - reduced + Ammonium in the cytosol. L leucine dehydrogenase (EC 1.4.1.9), encoded by WP_026942052.1.
- 3-Carboxy-2-hydroxy-4-methylpentanoate + Nicotinamide adenine dinucleotide => 3-Carboxy-4-methyl-2-oxopentanoate + H+ + Nicotinamide adenine dinucleotide - reduced in the cytosol. 3-isopropylmalate dehydrogenase (EC 1.1.1.85), encoded by WP_026942347.1.
- 3-Carboxy-4-methyl-2-oxopentanoate + H+ => 4-Methyl-2-oxopentanoate + CO2 in the cytosol. 2-Oxo-4-methyl-3-carboxypentanoate decarboxylation (EC 1.1.1.85), encoded by WP_026942347.1 (can also be spontaneous).
- 3-Carboxy-2-hydroxy-4-methylpentanoate <=> 2-Isopropylmaleate + H2O in the cytosol. 3-isopropylmalate dehydratase (EC 4.2.1.33), encoded by WP_026942349.1 and WP_026942350.1.
- L-Threonine => 2-Oxobutanoate + Ammonium in the cytosol. L-threonine deaminase (EC 4.3.1.19), encoded by WP_026940638.1 or WP_026942264.1 or WP_026942346.1.
- 2-Oxobutanoate + H+ + Pyruvate => (S)-2-Aceto-2-hydroxybutanoate + CO2 in the cytosol. 2-aceto-2-hydroxybutanoate synthase (EC 2.2.1.6), no gene assigned.
- (S)-2-Aceto-2-hydroxybutanoate + H+ + Nicotinamide adenine dinucleotide phosphate - reduced <=> (R)-2,3-Dihydroxy-3-methylpentanoate + Nicotinamide adenine dinucleotide phosphate in the cytosol. Ketol-acid reductoisomerase (2-Acetolactate) (EC 1.1.1.86), encoded by WP_026942354.1.
- (R)-2,3-Dihydroxy-3-methylpentanoate => (S)-3-Methyl-2-oxopentanoate + H2O in the cytosol. Dihydroxy-acid dehydratase (2,3-dihydroxy-3-methylpentanoate) (EC 4.2.1.9), encoded by WP_026942355.1 or WP_026942402.1.

Subsystem: Valine, leucine, and isoleucine metabolism